EMBL GEMs Algibacter pectinivorans DSM 25730: Reactions with no subsystem
Organism: Algibacter pectinivorans DSM 25730
19 reactions and 15 genes.

reaction | equation | compartment | EC | gene rule | PMID
Alcohol dehydrogenase (propanol) | NAD+ + 1-Propanol ⇌ H+ + NADH + Propanal | cytosol | 1.1.1.202 | WP_092853740.1 | -
Arsenate reductase (thioredoxin) | Arsenate + Reduced thioredoxin → Arsenite + H2O + Oxidized thioredoxin | cytosol | 1.20.4.4 | WP_092852356.1 | -
Oxygen Independent coproporphyrinogen-III oxidase | 2 S-Adenosyl-L-methionine + Coproporphyrinogen III + 2 NADPH + 2 Ferredoxin (oxidized form 4:2) → 2 CO2 + 2 5'-Deoxyadenosine + 2 H+ + 2 L-Methionine + 2 NADP+ + Protoporphyrinogen IX + 2 Ferredoxin (reduced form 4:2) | cytosol | - | WP_092848764.1 | -
Biomass reaction | 0.000215957 10-Formyltetrahydrofolate + 0.497466 L-Alanine + 0.000215957 S-Adenosyl-L-methionine + 0.286451 L-Arginine + 0.233442 L-Asparagine + 0.233442 L-Aspartate + 52.4155 ATP + 0.00504062 Calcium + 0.00504062 Chloride + 0.000557809 CoA + 9.68419e-05 Co2+ + 0.129292 CTP + 0.000686609 Cu2+ + 0.0886878 L-Cysteine + 0.0253397 DATP + 0.0261638 DCTP + 0.0261638 DGTP + 0.0253397 DTTP + 0.000215957 FAD + 0.00650293 Fe2+ + 0.00756142 Fe3+ + 0.254849 L-Glutamine + 0.254849 L-Glutamate + 0.59329 Glycine + 0.208303 GTP + 47.0666 H2O + 0.0917461 L-Histidine + 0.281354 L-Isoleucine + 0.189029 Potassium + 0.436303 L-Leucine + 0.332324 L-Lysine + 0.148832 L-Methionine + 0.00840103 Magnesium + 0.000215957 5,10-Methylenetetrahydrofolate + 0.000669178 Mn2+ + 9.68419e-05 Menaquinol 8 + 0.00177318 NAD+ + 0.000432883 NADP+ + 0.179414 L-Phenylalanine + 0.214074 L-Proline + 0.000215957 Pyridoxal 5'-phosphate + 0.000215957 Riboflavin + 0.208977 L-Serine + 0.004201 Sulfate + 0.000215957 5,6,7,8-Tetrahydrofolate + 0.000215957 Thiamine diphosphate + 0.245675 L-Threonine + 0.0550478 L-Tryptophan + 0.133541 L-Tyrosine + 0.0968419 Undecaprenyl-diphospho-N-acetylmuramoyl-(N-acetylglucosamine)-L-ala-D-glu-meso-2,6-diaminopimeloyl-D-ala-D-ala + 0.139553 UTP + 0.409798 L-Valine + 0.000330231 Zinc → 52.2462 ADP + 52.2462 H+ + 52.242 Phosphate + 0.749462 Diphosphate | cytosol | - | - | -
CYSS2 | O-Acetyl-L-serine + Thiosulfate → Acetate + S-Sulfo-L-cysteine | cytosol | 2.5.1.47 | WP_092851062.1 | -
Cysteine transaminase irreversible | L-Glutamate + Mercaptopyruvate → 2-Oxoglutarate + L-Cysteine | cytosol | 2.6.1.3 | WP_092851492.1 | -
Cystathionine b synthase | L-Homocysteine + L-Serine → H2O + L Cystathionine | cytosol | - | - | -
Cystathionine g lyase | H2O + L Cystathionine → 2-Oxobutanoate + L-Cysteine + Ammonium | cytosol | - | WP_092853329.1 | -
3 hydroxyacyl CoA dehydratase  3 hydroxydodecanoyl CoA | (S)-3-Hydroxydodecanoyl-CoA ⇌ H2O + Trans Dodec 2 enoyl CoA | cytosol | - | - | -
Glutathione peroxidase | Oxidized glutathione + 2 H2O ⇌ 2 Reduced glutathione + Hydrogen peroxide | extracellular space | - | WP_092851854.1 | -
3 hydroxyacyl CoA dehydrogenase  acetoacetyl CoA | Acetoacetyl-CoA + H+ + NADH ⇌ NAD+ + S 3 Hydroxybutyryl CoA | cytosol | - | WP_092850126.1 or WP_092852072.1 | -
3 hydroxyacyl CoA dehydratase  3 hydroxybutanoyl CoA | S 3 Hydroxybutyryl CoA ⇌ Crotonoyl-CoA + H2O | cytosol | - | - | -
Hydroxymethylglutaryl CoA synthase (ir) | Acetoacetyl-CoA + Acetyl-CoA + H2O → CoA + H+ + Hydroxymethylglutaryl CoA | cytosol | 2.3.3.10 | - | -
Hydroxymethylglutaryl CoA reductase (ir) | 2 H+ + 2 NADPH + Hydroxymethylglutaryl CoA → CoA + 2 NADP+ + R Mevalonate | cytosol | 1.1.1.34 | WP_092851333.1 | -
IMP cyclohydrolase | 5-Formamido-1-(5-phospho-D-ribosyl)imidazole-4-carboxamide → H2O + IMP | cytosol | 3.5.4.10 | WP_092851113.1 | -
Acetohydroxy acid isomeroreductase | (S)-2-Acetolactate + H+ + NADPH → (R)-2,3-Dihydroxy-3-methylbutanoate + NADP+ | cytosol | 1.1.1.86 | WP_092851002.1 | -
Nicotinate phosphoribosyltransferase | Nicotinate D-ribonucleotide + Diphosphate ⇌ H+ + Nicotinate + 5-Phospho-alpha-D-ribose 1-diphosphate | cytosol | - | WP_092852880.1 | -
Phosphoglycerate kinase | 3-Phospho-D-glyceroyl phosphate + ADP ⇌ 3-Phospho-D-glycerate + ATP | cytosol | - | WP_092849373.1 | -
Phosphoglycerate mutase | 3-Phospho-D-glycerate ⇌ D-Glycerate 2-phosphate | cytosol | 5.4.2.12 | WP_092851447.1 | -

Genes: WP_092853740.1, WP_092852356.1, WP_092848764.1, WP_092851062.1, WP_092851492.1, WP_092853329.1, WP_092851854.1, WP_092850126.1, WP_092852072.1, WP_092851333.1, WP_092851113.1, WP_092851002.1, WP_092852880.1, WP_092849373.1, WP_092851447.1